Valine, leucine and isoleucine biosynthesis in unclassified Prevotellaceae (metagenomic species pangenome msp_0547)
Subsystem of Gut microbiome atlas model msp_0547, a genome-scale metabolic model of unclassified Prevotellaceae (metagenomic species pangenome msp_0547). It holds 13 reactions.
The model file names no subsystems; reactions are grouped by the subsystem or pathway that their identifiers have in BiGG, VMH, KEGG or MetaCyc, so a group may be only a fragment of its pathway.

- NADH + CO2 + 2-Oxobutyrate <=> NAD + D-erythro-3-Methylmalate in the cytosol. rxn00735 (EC 1.1.1.85), no gene assigned.
- H2O + Citraconate <=> D-erythro-3-Methylmalate in the cytosol. rxn02751, no gene assigned.
- H2O + Acetyl-CoA + 3-Methyl-2-oxobutanoate => CoA + H+ + 2-Isopropylmalate in the cytosol. 3-Carboxy-3-hydroxy-4-methylpentanoate 3-methyl-2-oxobutanoate-lyase (EC 2.3.3.13, 4.1.3.12), no gene assigned.
- 2-Isopropylmalate <=> H2O + 2-Isopropylmaleate in the cytosol. 2-Isopropylmalate hydro-lyase (EC 4.2.1.33), no gene assigned.
- 3-Isopropylmalate <=> H2O + 2-Isopropylmaleate in the cytosol. 3-Isopropylmalate hydro-lyase (EC 4.2.1.33), no gene assigned.
- NAD + 3-Isopropylmalate <=> NADH + H+ + 2-isopropyl-3-oxosuccinate in the cytosol. 3-Isopropylmalate:NAD+ oxidoreductase (EC 1.1.1.85), no gene assigned.
- NADPH + H+ + 2-Oxo-3-hydroxyisovalerate => NADP + 2,3-Dihydroxy-isovalerate in the cytosol. (R)-2,3-Dihydroxy-3-methylbutanoate:NADP+ oxidoreductase (EC 1.1.1.86), no gene assigned.
- H2O + Pyruvate + Acetyl-CoA => CoA + H+ + D-Citramalate in the cytosol. rxn05109 (EC 2.3.3.-, 2.3.1.182), no gene assigned.
- D-Citramalate <=> H2O + Citraconate in the cytosol. (R)-2-Methylmalate hydro-lyase (EC 4.2.1.35), no gene assigned.
- Pyruvate + H+ + 2-Oxobutyrate => CO2 + 2-Aceto-2-hydroxybutanoate in the cytosol. 2-aceto-2-hydroxybutanoate synthase (EC 4.1.3.18), no gene assigned.
- 2-Aceto-2-hydroxybutanoate <=> (R)-3-Hydroxy-3-methyl-2-oxopentanoate in the cytosol. (S)-2-Aceto-2-hydroxybutanoate:NADP+ oxidoreductase (isomerizing) (EC 1.1.1.86, 5.4.99.3), no gene assigned.
- NADPH + H+ + (R)-3-Hydroxy-3-methyl-2-oxopentanoate => NADP + 2,3-Dihydroxy-3-methylvalerate in the cytosol. (R)-2,3-Dihydroxy-3-methylpentanoate:NADP+ oxidoreductase (EC 1.1.1.86), no gene assigned.
- 2,3-Dihydroxy-3-methylvalerate => H2O + 3MOP in the cytosol. (R)-2,3-Dihydroxy-3-methylpentanoate hydro-lyase (EC 4.2.1.9), no gene assigned.